Phospholipid metabolism in Paracoccus alcaliphilus

Class: Lipid metabolism. Proteins placed by automatic annotation (unreviewed entries).

Member: acyl phosphate:glycerol-3-phosphate acyltransferase (EC 2.3.1.275). Genes: plsY (SAMN04489859_101739, A0A1H8JHD9)
  an acyl phosphate + sn-glycerol 3-phosphate = a 1-acyl-sn-glycero-3-phosphate + phosphate [RHEA:34075]
Member: phosphate acyltransferase (EC 2.3.1.274). Genes: plsX (SAMN04489859_10318, A0A1H8LII1)
  a fatty acyl-[ACP] + phosphate = an acyl phosphate + holo-[ACP] [RHEA:42292]
